MapMan bin: Protein homeostasis > ubiquitin-proteasome system > 26S proteasome > 20S core particle > beta-type components > component beta type-2
Species: Lupinus albus
Database: MapMan bin assignment (PLAZA 5.0)
Identifier: 19.2.5.1.2.2
Parent bin: Protein homeostasis > ubiquitin-proteasome system > 26S proteasome > 20S core particle > beta-type components

Genes assigned to this bin (2):
- Lalb_Chr10g0091491
- Lalb_Chr04g0257711
